Organism: Catellatospora citrea. Proteins placed by automatic annotation (unreviewed entries).

Sub-pathway: (S)-allantoin from urate
Step 1 of 3: factor independent urate hydroxylase (EC 1.7.3.3). Genes: Cci01nite_36680 (A0A8J3KNM5)
  urate + O2 + H2O = 5-hydroxyisourate + H2O2 [RHEA:21368]

Pathway: urate degradation (purine metabolism) in Catellatospora citrea.
